Coenzyme A biosynthesis in Rubrimonas cliftonensis

Class: Cofactor biosynthesis. Proteins placed by automatic annotation (unreviewed entries).

Sub-pathway: CoA from (R)-pantothenate
Step 1 of 5: pantothenate kinase (EC 2.7.1.33). Genes: coaX (SAMN05444370_103481, A0A1H3ZCI7)
  (R)-pantothenate + ATP = (R)-4'-phosphopantothenate + ADP + H(+) [RHEA:16373]
Step 3 of 5: phosphopantothenoylcysteine decarboxylase (EC 4.1.1.36); phosphopantothenate--cysteine ligase (CTP) (EC 6.3.2.5). Genes: coaBC (SAMN05444370_102235, A0A1H3X1N2)
  N-[(R)-4-phosphopantothenoyl]-L-cysteine + H(+) = (R)-4'-phosphopantetheine + CO2 [RHEA:16793]
  (R)-4'-phosphopantothenate + L-cysteine + CTP = N-[(R)-4-phosphopantothenoyl]-L-cysteine + CMP + diphosphate + H(+) [RHEA:19397]
Step 4 of 5: pantetheine-phosphate adenylyltransferase (EC 2.7.7.3). Genes: coaD (SAMN05444370_102210, A0A1H3X0A1)
  (R)-4'-phosphopantetheine + ATP + H(+) = 3'-dephospho-CoA + diphosphate [RHEA:19801]
Step 5 of 5: dephospho-CoA kinase (EC 2.7.1.24). Genes: coaE (SAMN05444370_102282, A0A1H3X7H8)
  3'-dephospho-CoA + ATP = ADP + CoA + H(+) [RHEA:18245]
